One subsystem of AGORA2 Alkalibaculum bacchi DSM 22112 Ga0244545 101, a genome-scale metabolic model of Alkalibaculum bacchi DSM 22112 Ga0244545 101, version 2.01: 12 reactions and 16 genes.

reaction | equation | compartment | EC | gene rule | PMID
aspartate kinase, irreversible | L-aspartate + ATP -> 4-Phospho-L-aspartate + ADP | cytosol | - | DES36_RS13780 or DES36_RS02055 or DES36_RS08100 | -
aspartate-semialdehyde dehydrogenase | L-Aspartate 4-semialdehyde + NADP+ + phosphate <-> 4-Phospho-L-aspartate + H+ + NADPH | cytosol | 1.2.1.11 | DES36_RS08080 | -
homoserine dehydrogenase (NADH) | L-homoserine + NAD+ <-> L-Aspartate 4-semialdehyde + H+ + NADH | cytosol | 1.1.1.3 | DES36_RS02060 or DES36_RS06915 | -
homoserine dehydrogenase (NADPH) | L-homoserine + NADP+ <-> L-Aspartate 4-semialdehyde + H+ + NADPH | cytosol | 1.1.1.3 | DES36_RS02060 or DES36_RS06915 | -
homoserine kinase | ATP + L-homoserine -> ADP + H+ + O-phosphonato-L-homoserine(2-) | cytosol | 2.7.1.39 | DES36_RS02070 | -
Threonine Synthase | H2O + O-phosphonato-L-homoserine(2-) -> phosphate + L-threonine | cytosol | 4.2.3.1 | DES36_RS02065 | -
Threonine aldolase | L-threonine -> Acetaldehyde + Glycine | cytosol | - | DES36_RS03335 | -
Glycine Hydroxymethyltransferase, Reversible | L-serine + 5,6,7,8-Tetrahydrofolate <-> Glycine + H2O + 5,10-Methylenetetrahydrofolate | cytosol | 2.1.2.1 | DES36_RS06340 | -
L-Threonine Deaminase | L-threonine -> 2-Oxobutanoate + Ammonium | cytosol | 4.3.1.19 | DES36_RS04810 | -
3-Phospho-D-glycerateNAD+ 2-oxidoreductase | 3-Phospho-D-glycerate + NAD+ <-> 3-phosphonatooxypyruvate(3-) + H+ + NADH | cytosol | 1.1.1.95 | DES36_RS03730 or DES36_RS01060 or DES36_RS03690 | -
Phosphoserine Transaminase | 3-phosphonatooxypyruvate(3-) + L-glutamate -> 2-Oxoglutarate + O-Phospho-L-serine | cytosol | 2.6.1.52 | DES36_RS01055 | -
Phosphoserine Phosphatase (L-Serine) | H2O + O-Phospho-L-serine -> phosphate + L-serine | cytosol | 3.1.3.3 | DES36_RS07020 | -

Genes: DES36_RS08080, DES36_RS13780, DES36_RS02055, DES36_RS08100, DES36_RS06340, DES36_RS02060, DES36_RS06915, DES36_RS02070, DES36_RS03730, DES36_RS01060, DES36_RS03690, DES36_RS01055, DES36_RS07020, DES36_RS03335, DES36_RS04810, DES36_RS02065

Subsystem: Glycine, serine, alanine, and threonine metabolism